Organism: Hansenula ciferrii. Proteins placed by automatic annotation (unreviewed entries).

Sub-pathway: L-threonine from L-aspartate
Step 2 of 5: aspartate-semialdehyde dehydrogenase (EC 1.2.1.11). Genes: BN7_6084 (K0KTJ6)
  L-aspartate 4-semialdehyde + phosphate + NADP(+) = 4-phospho-L-aspartate + NADPH + H(+) [RHEA:24284]
Step 3 of 5: homoserine dehydrogenase (EC 1.1.1.3). Genes: BN7_4172 (K0KTK1)
  L-homoserine + NADP(+) = L-aspartate 4-semialdehyde + NADPH + H(+) [RHEA:15761]
Step 4 of 5: homoserine kinase (EC 2.7.1.39). Genes: THR1 (BN7_5990, K0KWK8)
  L-homoserine + ATP = O-phospho-L-homoserine + ADP + H(+) [RHEA:13985]
Step 5 of 5: threonine synthase (EC 4.2.3.1). Genes: THR4 (BN7_6510, K0KNQ6)
  O-phospho-L-homoserine + H2O = L-threonine + phosphate [RHEA:10840]

Pathway: L-threonine biosynthesis (amino-acid biosynthesis) in Hansenula ciferrii.
